1,6-anhydro-N-acetylmuramate degradation in Marinobacter vulgaris

Class: Amino-sugar metabolism. Proteins placed by automatic annotation (unreviewed entries).

Member: anhydro-N-acetylmuramic acid kinase (EC 2.7.1.170). Genes: anmK (DIT71_16880, A0A2V3ZJR4)
  1,6-anhydro-N-acetyl-beta-muramate + ATP + H2O = N-acetyl-D-muramate 6-phosphate + ADP + H(+) [RHEA:24952]
